Organism: Rhynochetos jubatus. Proteins placed by automatic annotation (unreviewed entries).

Member: alkylglycerone-phosphate synthase (EC 2.5.1.26). Genes: Agps_2 (RHYJUB_R06632, A0A7K6S8E0), Agps_1 (RHYJUB_R06631, A0A7K6SA17), Agps_0 (RHYJUB_R06630, A0A7K6SAF5)
  a long chain fatty alcohol + a 1-acylglycerone 3-phosphate = a 1-O-alkylglycerone 3-phosphate + a long-chain fatty acid + H(+) [RHEA:36171]

Pathway: ether lipid biosynthesis (glycerolipid metabolism) in Rhynochetos jubatus.
